UDP-alpha-D-glucuronate biosynthesis in Tremella mesenterica

Class: Nucleotide-sugar biosynthesis. Proteins placed by automatic annotation (unreviewed entries).

Sub-pathway: UDP-alpha-D-glucuronate from UDP-alpha-D-glucose
Step 1 of 1: UDP-glucose 6-dehydrogenase (EC 1.1.1.22). Genes: M231_04737 (A0A4Q1BJP6)
  UDP-alpha-D-glucose + 2 NAD(+) + H2O = UDP-alpha-D-glucuronate + 2 NADH + 3 H(+) [RHEA:23596]
